Sphingolipid metabolism - Streptomyces harbinensis
KEGG pathway shar00600
Organism: Streptomyces harbinensis (Prokaryotes > Bacteria > Actinomycetota > Streptomyces)
Genes are placed on KEGG's reference pathway by orthology. The organism may not use every step.
Only part of this genome's gene assignments is listed here.
Class: Metabolism > Lipid metabolism

Reactions:
- Digalactosylceramide => Galactosylceramide. Digalactosylceramide + H2O <=> Galactosylceramide + D-Galactose (R04019, EC 3.2.1.22). Catalysed by alpha-galactosidase: HUT13_16280.
- Lactosylceramide => Glucosylceramide. Lactosylceramide + H2O <=> Glucosylceramide + D-Galactose (R03355, EC 3.2.1.23). Catalysed by beta-galactosidase: HUT13_00775.
- Gangliotriaosylceramide-II3 sulfate => Lactosylceramide sulfate. Gangliotriaosylceramide-II3 sulfate + H2O <=> Lactosylceramide sulfate + N-Acetyl-D-galactosamine (R12963, EC 3.2.1.52). Catalysed by hexosaminidase: HUT13_17505, HUT13_19355.
- Globoside => alpha-D-Galactosyl-(1->4)-beta-D-galactosyl-(1->4)-beta-D-glucosyl-(1<->1)-ceramide. alpha-D-Galactosyl-(1->4)-beta-D-galactosyl-(1->4)-beta-D-glucosyl-(1<->1)-ceramide + N-Acetyl-D-galactosamine <=> Globoside + H2O (R04184, EC 3.2.1.52). Catalysed by hexosaminidase: HUT13_17505, HUT13_19355.
- alpha-D-Galactosyl-(1->4)-beta-D-galactosyl-(1->4)-beta-D-glucosyl-(1<->1)-ceramide => Lactosylceramide. alpha-D-Galactosyl-(1->4)-beta-D-galactosyl-(1->4)-beta-D-glucosyl-(1<->1)-ceramide + H2O <=> D-Galactose + Lactosylceramide (R03618, EC 3.2.1.22). Catalysed by alpha-galactosidase: HUT13_16280.
- N-Acetyl-D-galactosaminyl-(N-acetylneuraminyl)-D-galactosyl-D-glucosylceramide => GM3. N-Acetyl-D-galactosaminyl-(N-acetylneuraminyl)-D-galactosyl-D-glucosylceramide + H2O <=> GM3 + N-Acetyl-D-galactosamine (R04586, EC 3.2.1.52). Catalysed by hexosaminidase: HUT13_17505, HUT13_19355.
- GA2 => Lactosylceramide. GA2 + H2O <=> Lactosylceramide + N-Acetyl-D-galactosamine (R03492, EC 3.2.1.52). Catalysed by hexosaminidase: HUT13_17505, HUT13_19355.
